Pathway: Pyrimidine metabolism - Mycobacteroides immunogenum
KEGG pathway miz00240
Organism: Mycobacteroides immunogenum (Prokaryotes > Bacteria > Actinomycetota > Mycobacteroides)
The steps and any description are KEGG's general ones. This genome's genes are matched to them by orthology.
Class: Metabolism > Nucleotide metabolism

## Pyrimidine deoxyribonucleotide biosynthesis, UDP => dTTP (module M00938, complete in this genome)
Step 1: UDP => dUDP. dUDP + Thioredoxin disulfide + H2O <=> Thioredoxin + UDP (R02018, EC 1.17.4.1). Catalysed by ribonucleoside-diphosphate reductase alpha chain: BAB75_18285; ribonucleoside-diphosphate reductase beta chain: BAB75_18235, BAB75_22965.
Step 2: dUDP <=> dUTP. ATP + dUDP <=> ADP + dUTP (R02331, EC 2.7.4.6). Catalysed by nucleoside-diphosphate kinase: BAB75_08720.
Step 3: dUTP => dUMP. dUTP + H2O <=> dUMP + Diphosphate (R02100, EC 3.6.1.23). Catalysed by dUTP diphosphatase: BAB75_16165.
Step 4: dUMP => dTMP. dUMP + 5,10-Methylenetetrahydrofolate <=> Dihydrofolate + dTMP (R02101, EC 2.1.1.45). Catalysed by thymidylate synthase: BAB75_16625. Alternatively: 5,10-Methylenetetrahydrofolate + dUMP + NADPH + H+ <=> Tetrahydrofolate + dTMP + NADP+ (R06613, EC 2.1.1.148). Catalysed by thymidylate synthase (FAD): thyX (BAB75_16600).
Step 5: dTMP => dTDP. ATP + dTMP <=> ADP + dTDP (R02094, EC 2.7.4.9). Catalysed by dTMP kinase: BAB75_20435.
Step 6: dTDP <=> dTTP. ATP + dTDP <=> ADP + dTTP (R02093, EC 2.7.4.6). Catalysed by nucleoside-diphosphate kinase: BAB75_08720.

## Pyrimidine ribonucleotide biosynthesis, UMP => UDP/UTP,CDP/CTP (module M00052, complete in this genome)
Step 1: UMP <=> UDP. ATP + UMP <=> ADP + UDP (R00158, EC 2.7.4.22). Catalysed by uridylate kinase: BAB75_17070.
Step 2: UDP <=> UTP. ATP + UDP <=> ADP + UTP (R00156, EC 2.7.4.6). Catalysed by nucleoside-diphosphate kinase: BAB75_08720.
Step 3: UTP => CTP. ATP + UTP + Ammonia <=> ADP + Orthophosphate + CTP (R00571, EC 6.3.4.2). Catalysed by CTP synthase: BAB75_12605. Alternatively: ATP + UTP + L-Glutamine + H2O <=> ADP + Orthophosphate + CTP + L-Glutamate (R00573, EC 6.3.4.2). Catalysed by CTP synthase: BAB75_12605.
Step 4: CTP <=> CDP. ATP + CDP <=> ADP + CTP (R00570, EC 2.7.4.6). Catalysed by nucleoside-diphosphate kinase: BAB75_08720.

## Deoxyribonucleotide biosynthesis, ADP/GDP/CDP/UDP => dATP/dGTP/dCTP/dUTP (module M00053, complete in this genome)
Step 1: ADP => dADP. dADP + Thioredoxin disulfide + H2O <=> Thioredoxin + ADP (R02017, EC 1.17.4.1). Catalysed by ribonucleoside-diphosphate reductase alpha chain: BAB75_18285; ribonucleoside-diphosphate reductase beta chain: BAB75_18235, BAB75_22965.
Step 2: dADP => dATP. ATP + dADP <=> ADP + dATP (R01137, EC 2.7.4.6). Catalysed by nucleoside-diphosphate kinase: BAB75_08720.
Step 3: New starting compound: GDP => dGDP. dGDP + Thioredoxin disulfide + H2O <=> GDP + Thioredoxin (R02019, EC 1.17.4.1). Catalysed by ribonucleoside-diphosphate reductase alpha chain: BAB75_18285; ribonucleoside-diphosphate reductase beta chain: BAB75_18235, BAB75_22965.
Step 4: dGDP => dGTP. ATP + dGDP <=> ADP + dGTP (R01857, EC 2.7.4.6). Catalysed by nucleoside-diphosphate kinase: BAB75_08720.
Step 5: New starting compound: CDP => dCDP. dCDP + Thioredoxin disulfide + H2O <=> Thioredoxin + CDP (R02024, EC 1.17.4.1). Catalysed by ribonucleoside-diphosphate reductase alpha chain: BAB75_18285; ribonucleoside-diphosphate reductase beta chain: BAB75_18235, BAB75_22965.
Step 6: dCDP <=> dCTP. ATP + dCDP <=> ADP + dCTP (R02326, EC 2.7.4.6). Catalysed by nucleoside-diphosphate kinase: BAB75_08720.
Step 7: New starting compound: UDP => dUDP. Reaction R02018 (BAB75_18285, BAB75_18235, BAB75_22965), as in step 1 of module M00938.
Step 8: dUDP <=> dUTP. Reaction R02331 (BAB75_08720), as in step 2 of module M00938.

## De novo pyrimidine biosynthesis, glutamine (+ PRPP) => UMP (module M00051, partly present)
Step 1: L-Glutamine => Carbamoyl phosphate. 2 ATP + L-Glutamine + HCO3- + H2O <=> 2 ADP + Orthophosphate + L-Glutamate + Carbamoyl phosphate (R00575, EC 6.3.5.5). Catalysed by carbamoyl-phosphate synthase large subunit: BAB75_15250; carbamoyl-phosphate synthase small subunit: BAB75_15255.
Step 2: Carbamoyl phosphate => N-Carbamoyl-L-aspartate. Carbamoyl phosphate + L-Aspartate <=> Orthophosphate + N-Carbamoyl-L-aspartate (R01397, EC 2.1.3.2). Catalysed by aspartate carbamoyltransferase catalytic subunit: BAB75_15270.
Step 3: N-Carbamoyl-L-aspartate <=> (S)-Dihydroorotate. (S)-Dihydroorotate + H2O <=> N-Carbamoyl-L-aspartate (R01993, EC 3.5.2.3). Catalysed by dihydroorotase: pyrC (BAB75_15265).
Step 4: (S)-Dihydroorotate <=> Orotate. (S)-Dihydroorotate + Quinone <=> Orotate + Hydroquinone (R01868, EC 1.3.5.2). Catalysed by dihydroorotate dehydrogenase: BAB75_11280.
Step 5: Orotate + 5-Phospho-alpha-D-ribose 1-diphosphate <=> Orotidine 5'-phosphate. Orotidine 5'-phosphate + Diphosphate <=> Orotate + 5-Phospho-alpha-D-ribose 1-diphosphate (R01870, EC 2.4.2.10). Catalysed by orotate phosphoribosyltransferase: BAB75_24435.
Step 6: Orotidine 5'-phosphate => UMP. Orotidine 5'-phosphate <=> UMP + CO2 (R00965, EC 4.1.1.23). Catalysed by orotidine-5'-phosphate decarboxylase: BAB75_15245.

## Pyrimidine degradation, uracil => beta-alanine, thymine => 3-aminoisobutanoate (module M00046, partly present)
Step 1: Uracil <=> 5,6-Dihydrouracil. Reaction R00978 or R00977. No gene is listed for this step.
Step 2: 5,6-Dihydrouracil <=> 3-Ureidopropionate. 5,6-Dihydrouracil + H2O <=> 3-Ureidopropionate (R02269, EC 3.5.2.2). Catalysed by dihydropyrimidinase: BAB75_15200.
Step 3: 3-Ureidopropionate => beta-Alanine. 3-Ureidopropionate + H2O <=> beta-Alanine + CO2 + Ammonia (R00905, EC 3.5.1.6). Catalysed by beta-ureidopropionase: BAB75_15205.
Step 4: New starting compound: Thymine <=> (R)-5,6-Dihydrothymine. Reaction R01415 or R11026. No gene is listed for this step.
Step 5: (R)-5,6-Dihydrothymine <=> (R)-3-Ureidoisobutyrate. (R)-5,6-Dihydrothymine + H2O <=> (R)-3-Ureidoisobutyrate (R03055, EC 3.5.2.2). Catalysed by dihydropyrimidinase: BAB75_15200.
Step 6: (R)-3-Ureidoisobutyrate => (R)-3-Amino-2-methylpropanoate. (R)-3-Ureidoisobutyrate + H2O <=> (R)-3-Amino-2-methylpropanoate + CO2 + Ammonia (R04666, EC 3.5.1.6). Catalysed by beta-ureidopropionase: BAB75_15205.

## Further reactions
  Uracil => UMP. UMP + Diphosphate <=> Uracil + 5-Phospho-alpha-D-ribose 1-diphosphate (R00966, EC 2.4.2.9). Catalysed by uracil phosphoribosyltransferase: BAB75_20935; pyrimidine operon attenuation protein / uracil phosphoribosyltransferase: BAB75_15275.
  dUMP => dUDP. ATP + dUMP <=> ADP + dUDP (R02098, EC 2.7.4.9). Catalysed by dTMP kinase: BAB75_20435.
  Deoxyuridine <=> Uracil. Deoxyuridine + Orthophosphate <=> Uracil + 2-Deoxy-D-ribose 1-phosphate (R02484, EC 2.4.2.4). Catalysed by thymidine phosphorylase: BAB75_20985.
  Thymidine <=> Thymine + 2-Deoxy-D-ribose 1-phosphate. Thymidine + Orthophosphate <=> Thymine + 2-Deoxy-D-ribose 1-phosphate (R01570, EC 2.4.2.4). Catalysed by thymidine phosphorylase: BAB75_20985.
  dTTP => dTMP. dTTP + H2O <=> dTMP + Diphosphate (R11323, EC 3.6.1.9, 3.6.1.-). Catalysed by nucleoside triphosphate diphosphatase: BAB75_06145; nucleoside triphosphate pyrophosphatase: BAB75_20665.
  UTP => UMP. UTP + H2O <=> UMP + Diphosphate (R00662, EC 3.6.1.9, 3.6.1.-). Catalysed by nucleoside triphosphate diphosphatase: BAB75_06145; nucleoside triphosphate pyrophosphatase: BAB75_20665.
  CTP => CMP. CTP + H2O <=> CMP + Diphosphate (R00515, EC 3.6.1.9, 3.6.1.-). Catalysed by nucleoside triphosphate diphosphatase: BAB75_06145; nucleoside triphosphate pyrophosphatase: BAB75_20665.
  CMP <=> CDP. ATP + CMP <=> ADP + CDP (R00512, EC 2.7.4.25). Catalysed by CMP/dCMP kinase: BAB75_12640.
  dCMP <=> dCDP. ATP + dCMP <=> ADP + dCDP (R01665, EC 2.7.4.25). Catalysed by CMP/dCMP kinase: BAB75_12640.
  2'-Deoxy-5-hydroxymethylcytidine-5'-diphosphate => 2'-Deoxy-5-hydroxymethylcytidine-5'-triphosphate. 2'-Deoxy-5-hydroxymethylcytidine-5'-diphosphate + ATP <=> 2'-Deoxy-5-hydroxymethylcytidine-5'-triphosphate + ADP (R00139, EC 2.7.4.6). Catalysed by nucleoside-diphosphate kinase: BAB75_08720.
  Deoxycytidine => Deoxyuridine. Deoxycytidine + H2O <=> Deoxyuridine + Ammonia (R02485, EC 3.5.4.5). Catalysed by cytidine deaminase: BAB75_20990.
  dCTP => dUTP. dCTP + H2O <=> dUTP + Ammonia (R02325, EC 3.5.4.13). Catalysed by dCTP deaminase: BAB75_24605.
  Cytidine => Uridine. Cytidine + H2O <=> Uridine + Ammonia (R01878, EC 3.5.4.5). Catalysed by cytidine deaminase: BAB75_20990.

## Modules complete in this genome
  Pyrimidine ribonucleotide biosynthesis, UMP => UDP/UTP,CDP/CTP (M00052)
  Deoxyribonucleotide biosynthesis, ADP/GDP/CDP/UDP => dATP/dGTP/dCTP/dUTP (M00053)
  Pyrimidine deoxyribonucleotide biosynthesis, UDP => dTTP (M00938)
